Selenocysteinyl-tRNA(Sec) biosynthesis in Marinomonas pollencensis

Class: Aminoacyl-tRNA biosynthesis. Proteins placed by automatic annotation (unreviewed entries).

Sub-pathway: L-seryl-tRNA(Sec) from L-serine and tRNA(Sec)
Step 1 of 1: serine--tRNA ligase (EC 6.1.1.11). Genes: serS (DFP81_101319, A0A3E0DXC7)
  tRNA(Sec) + L-serine + ATP = L-seryl-tRNA(Sec) + AMP + diphosphate + H(+) [RHEA:42580]
  tRNA(Ser) + L-serine + ATP = L-seryl-tRNA(Ser) + AMP + diphosphate + H(+) [RHEA:12292]
